Organism: Petunia axillaris
Source: MapMan bin assignment (PLAZA 5.0)

Genes assigned to this bin (1):
- Peaxi162Scf00192g00828

MapMan bin: Coenzyme metabolism > iron-sulfur cluster assembly machinery > plastid-to-cytosol iron-sulfur cluster transfer > transfer factor (NEET)
Identifier: 7.11.4.1
Parent bin: Coenzyme metabolism > iron-sulfur cluster assembly machinery > plastid-to-cytosol iron-sulfur cluster transfer
